Aminobenzoate degradation - Nostocoides sp. HKS02
KEGG pathway teh00627
Organism: Nostocoides sp. HKS02 (Prokaryotes > Bacteria > Actinomycetota > Nostocoides)
Derived from the reference map by orthology, which does not show that the pathway is active here.
Class: Metabolism > Xenobiotics biodegradation and metabolism

[Reactions]
Anthranilate => Anthraniloyl-CoA. ATP + Anthranilate + CoA <=> AMP + Diphosphate + Anthraniloyl-CoA (R00982, EC 6.2.1.32). Catalysed by 2-aminobenzoate-CoA ligase: GKE56_05410.
Anthraniloyl-CoA => 2-Amino-5-oxocyclohex-1-enecarbonyl-CoA. Anthraniloyl-CoA + Oxygen + 2 NADH + 2 H+ <=> 2-Amino-5-oxocyclohex-1-enecarbonyl-CoA + H2O + 2 NAD+ (R03998, EC 1.14.13.40). Catalysed by anthraniloyl-CoA monooxygenase: GKE56_05415.
Anthraniloyl-CoA => 2-Amino-5-oxocyclohex-1-enecarbonyl-CoA. Anthraniloyl-CoA + Oxygen + 2 NADPH + 2 H+ <=> 2-Amino-5-oxocyclohex-1-enecarbonyl-CoA + H2O + 2 NADP+ (R03999, EC 1.14.13.40). Catalysed by anthraniloyl-CoA monooxygenase: GKE56_05415.
Benzoyl phosphate => Benzoate. Benzoyl phosphate + H2O <=> Benzoate + Orthophosphate (R01421, EC 3.6.1.7). Catalysed by acylphosphatase: GKE56_08085.
Crotonoyl-CoA => (S)-3-Hydroxybutanoyl-CoA. (S)-3-Hydroxybutanoyl-CoA <=> Crotonoyl-CoA + H2O (R03026, EC 4.2.1.17). Catalysed by enoyl-CoA hydratase: GKE56_01440.
Benzamide => Benzoate. Benzamide + H2O <=> Benzoate + Ammonia (R05590, EC 3.5.1.4). Catalysed by amidase: GKE56_07040, GKE56_14135.
